Pathway: Porphyrin metabolism - Megalodesulfovibrio gigas
KEGG pathway dgg00860
Organism: Megalodesulfovibrio gigas (Prokaryotes > Bacteria > Thermodesulfobacteriota > Megalodesulfovibrio)
Projected from a reference pathway through KEGG orthologs, so not all of it need apply to this organism.
Class: Metabolism > Metabolism of cofactors and vitamins

Porphyrins are a group of chemical compounds with the backbone ring structure consisting of four linked pyrrole units. Metal complexes of porphyrins, as well as those of corrinoids with the one-carbon shorter ring structure, play important biological roles. They include iron-containing heme, magnesium-containing chlorophyll, nickel-containing coenzyme F430 and cobalt-containing cobamide (such as vitamin B12 coenzyme) as shown in this map.

## Heme biosynthesis, archaea, siroheme => heme (module M00847, complete in this genome)
1) Siroheme => 12,18-Didecarboxysiroheme. Siroheme <=> 12,18-Didecarboxysiroheme + 2 CO2 (R12000, EC 4.1.1.111). Catalysed by siroheme decarboxylase: DGI_1391, DGI_2627.
2) 12,18-Didecarboxysiroheme <=> Fe-coproporphyrin III (R12001). Catalysed by Fe-coproporphyrin III synthase: DGI_2630.
3) Fe-coproporphyrin III => Heme. Fe-coproporphyrin III + 2 S-Adenosyl-L-methionine <=> Heme + 2 CO2 + 2 5'-Deoxyadenosine + 2 L-Methionine (R12002, EC 1.3.98.6). Catalysed by AdoMet-dependent heme synthase: DGI_2628.

## Cobalamin biosynthesis, anaerobic, uroporphyrinogen III => sirohydrochlorin => cobyrinate a,c-diamide (module M00924, partly present)
1) Uroporphyrinogen III => Precorrin 2. 2 S-Adenosyl-L-methionine + Uroporphyrinogen III <=> 2 S-Adenosyl-L-homocysteine + Precorrin 2 (R03194, EC 2.1.1.107). Catalysed by uroporphyrinogen III methyltransferase / synthase: DGI_1647.
2) Precorrin 2 => Sirohydrochlorin. Precorrin 2 + NAD+ <=> Sirohydrochlorin + NADH + H+ (R03947, EC 1.3.1.76). Catalysed by precorrin-2 dehydrogenase: DGI_2562.
3) Sirohydrochlorin => Cobalt-sirohydrochlorin. Sirohydrochlorin + Cobalt ion <=> Cobalt-sirohydrochlorin + 2 H+ (R05807, EC 4.99.1.3). Catalysed by sirohydrochlorin cobaltochelatase: DGI_0225, DGI_1549.
4) Cobalt-sirohydrochlorin => Cobalt-factor III. Cobalt-sirohydrochlorin + S-Adenosyl-L-methionine <=> Cobalt-factor III + S-Adenosyl-L-homocysteine (R05808, EC 2.1.1.151). Catalysed by precorrin-2/cobalt-factor-2 C20-methyltransferase: DGI_2351.
5) Cobalt-factor III => Cobalt-precorrin 4. S-Adenosyl-L-methionine + Cobalt-factor III + Reduced acceptor <=> S-Adenosyl-L-homocysteine + Cobalt-precorrin 4 + Acceptor (R11580, EC 2.1.1.272). Catalysed by precorrin-3B C17-methyltransferase / cobalt-factor III methyltransferase: DGI_1396.
6) Cobalt-precorrin 4 => Cobalt-precorrin 5A. Cobalt-precorrin 4 + S-Adenosyl-L-methionine <=> Cobalt-precorrin 5A + S-Adenosyl-L-homocysteine (R05810, EC 2.1.1.271). Catalysed by precorrin-4/cobalt-precorrin-4 C11-methyltransferase: DGI_0564.
7) Cobalt-precorrin 5A => Cobalt-precorrin 5B. Cobalt-precorrin 5A + H2O <=> Cobalt-precorrin 5B + Acetaldehyde (R07772, EC 3.7.1.12). Catalysed by cobalt-precorrin 5A hydrolase: DGI_1395.
8) Cobalt-precorrin 5B => Cobalt-precorrin 6. Cobalt-precorrin 5B + S-Adenosyl-L-methionine <=> Cobalt-precorrin 6 + S-Adenosyl-L-homocysteine (R07773, EC 2.1.1.195). Catalysed by cobalt-precorrin-5B (C1)-methyltransferase: DGI_0562.
9) Cobalt-precorrin 6 => Cobalt-dihydro-precorrin 6. Reaction R05812. No gene is listed for this step.
10) Cobalt-dihydro-precorrin 6 => Cobalt-precorrin 7. Cobalt-dihydro-precorrin 6 + S-Adenosyl-L-methionine <=> Cobalt-precorrin 7 + S-Adenosyl-L-homocysteine + CO2 (R07774, EC 2.1.1.196). Catalysed by precorrin-6B C5,15-methyltransferase / cobalt-precorrin-6B C5,C15-methyltransferase: DGI_0563.
11) Cobalt-precorrin 7 => Cobalt-precorrin 8. Cobalt-precorrin 7 + S-Adenosyl-L-methionine <=> Cobalt-precorrin 8 + S-Adenosyl-L-homocysteine (R07775, EC 2.1.1.289). Catalysed by precorrin-6B C5,15-methyltransferase / cobalt-precorrin-6B C5,C15-methyltransferase: DGI_0563.
12) Cobalt-precorrin 8 <=> Cobyrinate (R05814, EC 5.4.99.60). Catalysed by precorrin-8X/cobalt-precorrin-8 methylmutase: DGI_0560.
13) Cobyrinate => Cob(II)yrinate a,c diamide. Cobyrinate + 2 L-Glutamine + 2 ATP + 2 H2O <=> Cob(II)yrinate a,c diamide + 2 L-Glutamate + 2 ADP + 2 Orthophosphate (R05815, EC 6.3.5.11). Catalysed by cobyrinic acid a,c-diamide synthase: DGI_0559, DGI_0687.

## Cobalamin biosynthesis, cobyrinate a,c-diamide => cobalamin (module M00122, partly present)
1) Cob(II)yrinate a,c diamide => Adenosyl cobyrinate a,c diamide. 2 ATP + 2 Cob(II)yrinate a,c diamide + [Reduced NADPH---hemoprotein reductase] <=> 2 Triphosphate + 2 Adenosyl cobyrinate a,c diamide + [Oxidized NADPH---hemoprotein reductase] (R12184, EC 2.5.1.17). Catalysed by cob(I)alamin adenosyltransferase: DGI_3197.
2) Adenosyl cobyrinate a,c diamide => Adenosyl cobyrinate hexaamide. Adenosyl cobyrinate a,c diamide + 4 L-Glutamine + 4 ATP + 4 H2O <=> Adenosyl cobyrinate hexaamide + 4 L-Glutamate + 4 Orthophosphate + 4 ADP (R05225, EC 6.3.5.10). Catalysed by adenosylcobyric acid synthase: cobQ (DGI_3204).
3) Adenosyl cobyrinate hexaamide => Adenosyl cobinamide. ATP + Adenosyl cobyrinate hexaamide + (R)-1-Aminopropan-2-ol <=> ADP + Orthophosphate + Adenosyl cobinamide (R07302, EC 6.3.1.10). Catalysed by adenosylcobinamide-phosphate synthase: DGI_2974.
4) Adenosyl cobinamide => Adenosyl cobinamide phosphate. Adenosyl cobinamide + ATP <=> Adenosyl cobinamide phosphate + ADP (R05221, EC 2.7.1.156). Catalysed by adenosylcobinamide kinase / adenosylcobinamide-phosphate guanylyltransferase: DGI_0587. Alternatively: Adenosyl cobinamide + GTP <=> Adenosyl cobinamide phosphate + GDP (R06558, EC 2.7.1.156). Catalysed by adenosylcobinamide kinase / adenosylcobinamide-phosphate guanylyltransferase: DGI_0587.
Alternative to steps 3-4: Adenosyl cobyrinate hexaamide => Adenosyl cobinamide phosphate. Adenosyl cobyrinate hexaamide + D-1-Aminopropan-2-ol O-phosphate + ATP <=> Adenosyl cobinamide phosphate + ADP + Orthophosphate (R06529, EC 6.3.1.10). Catalysed by adenosylcobinamide-phosphate synthase: DGI_2974.
5) Adenosyl cobinamide phosphate => Adenosine-GDP-cobinamide. Adenosyl cobinamide phosphate + GTP <=> Adenosine-GDP-cobinamide + Diphosphate (R05222, EC 2.7.7.62). Catalysed by adenosylcobinamide kinase / adenosylcobinamide-phosphate guanylyltransferase: DGI_0587.
6) New starting compound: Dimethylbenzimidazole => N1-(5-Phospho-alpha-D-ribosyl)-5,6-dimethylbenzimidazole. Nicotinate D-ribonucleotide + Dimethylbenzimidazole <=> Nicotinate + N1-(5-Phospho-alpha-D-ribosyl)-5,6-dimethylbenzimidazole + H+ (R04148, EC 2.4.2.21). Catalysed by nicotinate-nucleotide--dimethylbenzimidazole phosphoribosyltransferase: DGI_0356.
7) N1-(5-Phospho-alpha-D-ribosyl)-5,6-dimethylbenzimidazole => alpha-Ribazole. Reaction R04594. No gene is listed for this step.
8) Adenosine-GDP-cobinamide + alpha-Ribazole => Cobamide coenzyme. Cobamide coenzyme + GMP <=> Adenosine-GDP-cobinamide + alpha-Ribazole (R05223, EC 2.7.8.26). Catalysed by adenosylcobinamide-GDP ribazoletransferase: DGI_1505.

## Siroheme biosynthesis, glutamyl-tRNA => siroheme (module M00846, partly present)
1) L-Glutamyl-tRNA(Glu) => (S)-4-Amino-5-oxopentanoate. L-Glutamyl-tRNA(Glu) + NADPH + H+ <=> (S)-4-Amino-5-oxopentanoate + tRNA(Glu) + NADP+ (R04109, EC 1.2.1.70). Catalysed by glutamyl-tRNA reductase: hemA (DGI_2564).
2) (S)-4-Amino-5-oxopentanoate => 5-Aminolevulinate. 5-Aminolevulinate <=> (S)-4-Amino-5-oxopentanoate (R02272, EC 5.4.3.8). Catalysed by glutamate-1-semialdehyde 2,1-aminomutase: DGI_1394.
3) 5-Aminolevulinate => Porphobilinogen. 2 5-Aminolevulinate <=> Porphobilinogen + 2 H2O (R00036, EC 4.2.1.24). Catalysed by porphobilinogen synthase: DGI_2629.
4) Porphobilinogen => Hydroxymethylbilane. 4 Porphobilinogen + H2O <=> Hydroxymethylbilane + 4 Ammonia (R00084, EC 2.5.1.61). Catalysed by hydroxymethylbilane synthase: DGI_0396.
5) Hydroxymethylbilane => Uroporphyrinogen III. Hydroxymethylbilane <=> Uroporphyrinogen III + H2O (R03165, EC 4.2.1.75). Catalysed by uroporphyrinogen III methyltransferase / synthase: DGI_1647.
6) Uroporphyrinogen III => Precorrin 2. Reaction R03194 (DGI_1647), as in step 1 of module M00924.
7) Precorrin 2 => Sirohydrochlorin. Reaction R03947 (DGI_2562), as in step 2 of module M00924.
8) Sirohydrochlorin => Siroheme. Reaction R02864. No gene is listed for this step.

## Cobalamin biosynthesis, aerobic, uroporphyrinogen III => precorrin 2 => cobyrinate a,c-diamide (module M00925, partly present)
1) Uroporphyrinogen III => Precorrin 2. Reaction R03194 (DGI_1647), as in step 1 of module M00924.
2) Precorrin 2 => Precorrin 3A. S-Adenosyl-L-methionine + Precorrin 2 <=> S-Adenosyl-L-homocysteine + Precorrin 3A + H+ (R03948, EC 2.1.1.130). Catalysed by precorrin-2/cobalt-factor-2 C20-methyltransferase: DGI_2351.
3) Precorrin 3A => Precorrin 3B. Reaction R05217. No gene is listed for this step.
4) Precorrin 3B => Precorrin 4. S-Adenosyl-L-methionine + Precorrin 3B <=> S-Adenosyl-L-homocysteine + Precorrin 4 (R05180, EC 2.1.1.131). Catalysed by precorrin-3B C17-methyltransferase / cobalt-factor III methyltransferase: DGI_1396.
5) Precorrin 4 => Precorrin 5. S-Adenosyl-L-methionine + Precorrin 4 <=> S-Adenosyl-L-homocysteine + Precorrin 5 (R05181, EC 2.1.1.133). Catalysed by precorrin-4/cobalt-precorrin-4 C11-methyltransferase: DGI_0564.
6) Precorrin 5 => Precorrin 6X. Reaction R05219. No gene is listed for this step.
7) Precorrin 6X => Precorrin 6Y. Reaction R05150. No gene is listed for this step.
8) Precorrin 6Y => Precorrin 8X. 2 S-Adenosyl-L-methionine + Precorrin 6Y <=> 2 S-Adenosyl-L-homocysteine + Precorrin 8X + CO2 (R05149, EC 2.1.1.132). Catalysed by precorrin-6B C5,15-methyltransferase / cobalt-precorrin-6B C5,C15-methyltransferase: DGI_0563.
9) Precorrin 8X <=> Hydrogenobyrinate (R05177, EC 5.4.99.61). Catalysed by precorrin-8X/cobalt-precorrin-8 methylmutase: DGI_0560.
10) Hydrogenobyrinate => Hydrogenobyrinate a,c diamide. Hydrogenobyrinate + 2 L-Glutamine + 2 ATP + 2 H2O <=> Hydrogenobyrinate a,c diamide + 2 Orthophosphate + 2 L-Glutamate + 2 ADP (R05224, EC 6.3.5.9). Catalysed by cobyrinic acid a,c-diamide synthase: DGI_0559, DGI_0687.
11) Hydrogenobyrinate a,c diamide => Cob(II)yrinate a,c diamide. Reaction R05227. No gene is listed for this step.

## Further reactions
L-Glutamate => L-Glutamyl-tRNA(Glu). tRNA(Glu) + L-Glutamate + ATP <=> L-Glutamyl-tRNA(Glu) + Diphosphate + AMP (R05578, EC 6.1.1.17). Catalysed by glutamyl-tRNA synthetase: DGI_1837, gltX (DGI_3520).
Cob(I)yrinate a,c diamide => Adenosyl cobyrinate a,c diamide. Cob(I)yrinate a,c diamide + ATP <=> Adenosyl cobyrinate a,c diamide + Triphosphate (R05220, EC 2.5.1.17). Catalysed by cob(I)alamin adenosyltransferase: DGI_3197.
Fe2+ => Fe3+. Oxygen + 4 Fe2+ + 4 H+ <=> 4 Fe3+ + 2 H2O (R00078, EC 1.16.3.1). Catalysed by bacterioferritin: bfr (DGI_2857).
Cob(I)alamin => Cobamide coenzyme. ATP + Cob(I)alamin <=> Triphosphate + Cobamide coenzyme (R01492, EC 2.5.1.17). Catalysed by cob(I)alamin adenosyltransferase: DGI_3197.
L-Threonine O-3-phosphate => D-1-Aminopropan-2-ol O-phosphate. L-Threonine O-3-phosphate <=> D-1-Aminopropan-2-ol O-phosphate + CO2 (R06530, EC 4.1.1.81). Catalysed by threonine-phosphate decarboxylase: DGI_1341.
Cobinamide => Adenosyl cobinamide. ATP + Cobinamide <=> Triphosphate + Adenosyl cobinamide (R07268, EC 2.5.1.17). Catalysed by cob(I)alamin adenosyltransferase: DGI_3197.

## Modules complete in this genome
Heme biosynthesis, archaea, siroheme => heme (M00847)
